# Vasopressin-regulated water reabsorption - Leptonychotes weddellii (Weddell seal)
KEGG pathway lww04962
Organism: Leptonychotes weddellii (Weddell seal) (Eukaryotes > Animals > Mammals > Carnivora)
Projected from a reference pathway through KEGG orthologs, so not all of it need apply to this organism.
Class: Organismal Systems > Excretory system

In the kidney, the antidiuretic hormone vasopressin (AVP) is a critical regulator of water homeostasis by controlling the water movement from lumen to the interstitium for water reabsorption and adjusting the urinary water excretion. In normal physiology, AVP is secreted into the circulation by the posterior pituitary gland, in response to an increase in serum osmolality or a decrease in effective circulating volume. When reaching the kidney, AVP binds to V2 receptors on the basolateral surface of the collecting duct epithelium, triggering a G-protein-linked signaling cascade, which leads to water channel aquaporin-2 (AQP2) vesicle insertion into the apical plasma membrane. This results in higher water permeability in the collecting duct and, driven by an osmotic gradient, pro-urinary water then passes the membrane through AQP2 and leaves the cell on the basolateral side via AQP3 and AQP4 water channels, which are constitutively expressed on the basolateral side of these cells. When isotonicity is restored, reduced blood AVP levels results in AQP2 internalization, leaving the apical membrane watertight again.

## Interactions and regulation (reference wiring, genes placed by orthology)
- VAMP2 binds STX4.
- AVP activates AVPR2.
- AVPR2 activates 102742813 [GNAS]/102743109 [GNAS].
- 102742813 [GNAS]/102743109 [GNAS] activates ADCY6/ADCY3/ADCY9.
- ADCY6/ADCY3/ADCY9 activates 3',5'-Cyclic AMP.
- 3',5'-Cyclic AMP activates PRKACB/PRKACA.
- PRKACB/PRKACA activates ARHGDIB/ARHGDIG/ARHGDIA and CREB1 group (CREB1, CREB3L2, CREB3, CREB3L4, CREB3L3, CREB3L1).
- PRKACB/PRKACA activates AQP2 by phosphorylation.
- CREB1 group induces expression of AQP2.

## Genes
- AVPR2 (102749876): arginine vasopressin receptor 2 [K04228]
- PRKACB (102729236): cAMP-dependent protein kinase catalytic subunit beta isoform X1 [K04345; EC 2.7.11.11]
- PRKACA (102735449): cAMP-dependent protein kinase catalytic subunit alpha isoform X1 [K04345; EC 2.7.11.11]
- 102742813: guanine nucleotide-binding protein G(s) subunit alpha [K04632]
- 102743109: guanine nucleotide-binding protein G(s) subunit alpha [K04632]
- DCTN1 (102734471): dynactin 1 [K04648]
- AVP (102734164): arginine vasopressin [K05242]
- CREB1 (102748542): cyclic AMP-responsive element-binding protein 1 isoform X1 [K05870]
- RAB5A (102744182): ras-related protein Rab-5A [K07887]
- RAB5B (102733719): ras-related protein Rab-5B [K07888]
- RAB5C (102749069): ras-related protein Rab-5C [K07889]
- RAB11A (102737845): ras-related protein Rab-11A [K07904]
- RAB11B (102747064): ras-related protein Rab-11B [K07905]
- ADCY3 (102741598): adenylate cyclase type 3 [K08043; EC 4.6.1.1]
- ADCY6 (102734024): adenylate cyclase type 6 isoform X1 [K08046; EC 4.6.1.1]
- ADCY9 (102728665): adenylate cyclase type 9 [K08049; EC 4.6.1.1]
- CREB3L2 (102735888): cyclic AMP-responsive element-binding protein 3-like protein 2 [K09048]
- CREB3 (102743115): cyclic AMP-responsive element-binding protein 3 isoform X1 [K09048]
- CREB3L4 (102744352): cyclic AMP-responsive element-binding protein 3-like protein 4 isoform X1 [K09048]
- CREB3L3 (102746287): cyclic AMP-responsive element-binding protein 3-like protein 3 isoform X2 [K09048]
- CREB3L1 (102750583): cyclic AMP-responsive element-binding protein 3-like protein 1 [K09048]
- AQP2 (102725563): aquaporin-2 [K09865]
- AQP4 (102747516): aquaporin-4 [K09866]
- AQP3 (102751111): aquaporin-3 [K09876]
- DYNC2H1 (102743779): dynein cytoplasmic 2 heavy chain [K10414]
- DYNC1I1 (102736746): dynein cytoplasmic 1 intermediate chain [K10415]
- DYNC1I2 (102747160): dynein cytoplasmic 1 intermediate chain [K10415]
- DYNC1LI1 (102732604): dynein cytoplasmic 1 light intermediate chain [K10416]
- DYNC1LI2 (102738561): dynein cytoplasmic 1 light intermediate chain [K10416]
- DYNC2LI1 (102743025): dynein cytoplasmic 2 light intermediate chain [K10417]
- 102748249: dynein cytoplasmic 2 light intermediate chain [K10417]
- DYNLL1 (102727447): dynein light chain LC8-type [K10418]
- 102737321: dynein light chain LC8-type [K10418]
- DYNLL2 (102750125): dynein light chain LC8-type [K10418]
- DCTN2 (102748471): dynactin 2 [K10424]
- DCTN4 (102750833): dynactin 4 [K10426]
- DCTN5 (102736951): dynactin 5 [K10427]
- DCTN6 (102732933): dynactin 6 [K10428]
- ARHGDIB (102729835): Rho GDP-dissociation inhibitor [K12462]
- ARHGDIG (102736345): Rho GDP-dissociation inhibitor [K12462]
- ARHGDIA (102738508): Rho GDP-dissociation inhibitor [K12462]
- STX4 (102750687): syntaxin 4 [K13502]
- VAMP2 (102733774): vesicle-associated membrane protein 2 [K13504]
